Organism: Brugia pahangi. Proteins placed by automatic annotation (unreviewed entries).

Member: alpha-1,3-mannosyl-glycoprotein 2-beta-N-acetylglucosaminyltransferase (EC 2.4.1.101). Genes: BPAG_LOCUS1048 (A0A0N4SZ47), BPAG_LOCUS8291 (A0A0N4TJ68), BPAG_LOCUS11276 (A0A0N4TRN2)
  N(4)-(alpha-D-Man-(1->3)-[alpha-D-Man-(1->3)-[alpha-D-Man-(1->6)]-alpha-D-Man-(1->6)]-beta-D-Man-(1->4)-beta-D-GlcNAc-(1->4)-beta-D-GlcNAc)-L-asparaginyl-[protein] (N-glucan mannose isomer 5A1,2) + UDP-N-acetyl-alpha-D-glucosamine = N(4)-{beta-D-GlcNAc-(1->2)-alpha-D-Man-(1->3)-[alpha-D-Man-(1->3)-[alpha-D-Man-(1->6)]-alpha-D-Man-(1->6)]-beta-D-Man-(1->4)-beta-D-GlcNAc-(1->4)-beta-D-GlcNAc}-L-asparaginyl-[protein] + UDP + H(+) [RHEA:11456]
Member: alpha-1,6-mannosyl-glycoprotein 2-beta-N-acetylglucosaminyltransferase (EC 2.4.1.143). Genes: BPAG_LOCUS9641 (A0A0N4TMK4)
  an N(4)-{beta-D-GlcNAc-(1->2)-alpha-D-Man-(1->3)-[alpha-D-Man-(1->6)]-beta-D-Man-(1->4)-beta-D-GlcNAc-(1->4)-beta-D-GlcNAc}-L-asparaginyl-[protein] + UDP-N-acetyl-alpha-D-glucosamine = N(4)-{beta-D-GlcNAc-(1->2)-alpha-D-Man-(1->3)-[beta-D-GlcNAc-(1->2)-alpha-D-Man-(1->6)]-beta-D-Man-(1->4)-beta-D-GlcNAc-(1->4)-beta-D-GlcNAc}-L-asparaginyl-[protein] + UDP + H(+) [RHEA:12941]
Member: UDP-N-acetylglucosamine--dolichyl-phosphate N-acetylglucosaminephosphotransferase (EC 2.7.8.15). Genes: BPAG_LOCUS13787 (A0A0N4TXY9)
  a di-trans,poly-cis-dolichyl phosphate + UDP-N-acetyl-alpha-D-glucosamine = an N-acetyl-alpha-D-glucosaminyl-diphospho-di-trans,poly-cis-dolichol + UMP [RHEA:13289]
Member: alpha-1,6-mannosyl-glycoprotein 6-beta-N-acetylglucosaminyltransferase (EC 2.4.1.155). Genes: BPAG_LOCUS9276 (A0A0N4TLN8)
  N(4)-{beta-D-GlcNAc-(1->2)-[beta-D-GlcNAc-(1->4)]-alpha-D-Man-(1->3)-[beta-D-GlcNAc-(1->2)-alpha-D-Man-(1->6)]-beta-D-Man-(1->4)-beta-D-GlcNAc-(1->4)-beta-D-GlcNAc}-L-asparaginyl-[protein] + UDP-N-acetyl-alpha-D-glucosamine = N(4)-{beta-D-GlcNAc-(1->2)-[beta-D-GlcNAc-(1->4)]-alpha-D-Man-(1->3)-[beta-D-GlcNAc-(1->2)-[beta-D-GlcNAc-(1->6)]-alpha-D-Man-(1->6)]-beta-D-Man-(1->4)-beta-D-GlcNAc-(1->4)-beta-D-GlcNAc}-L-asparaginyl-[protein] + UDP + H(+) [RHEA:16921]
Member: dolichyl-phosphate beta-D-mannosyltransferase (EC 2.4.1.83). Genes: BPAG_LOCUS816 (A0A0N4SYK2)
  a di-trans,poly-cis-dolichyl phosphate + GDP-alpha-D-mannose = a di-trans,poly-cis-dolichyl beta-D-mannosyl phosphate + GDP [RHEA:21184]
Member: dolichyl-diphosphooligosaccharide--protein glycotransferase (EC 2.4.99.18). Genes: BPAG_LOCUS11468 (A0A0N4TS48), BPAG_LOCUS9464 (A0A158PR72)
  a di-trans,poly-cis-dolichyl diphosphooligosaccharide + L-asparaginyl-[protein] = N(4)-(oligosaccharide-(1->4)-N-acetyl-beta-D-glucosaminyl-(1->4)-N-acetyl-beta-D-glucosaminyl)-L-asparaginyl-[protein] + a di-trans,poly-cis-dolichyl diphosphate + H(+) [RHEA:22980]
Member: galactosylgalactosylxylosylprotein 3-beta-glucuronosyltransferase (EC 2.4.1.135). Genes: BPAG_LOCUS3096 (A0A0N4T4J6), BPAG_LOCUS6711 (A0A0N4TEW0), BPAG_LOCUS13352 (A0A0N4TWV2)
  3-O-(beta-D-galactosyl-(1->3)-beta-D-galactosyl-(1->4)-beta-D-xylosyl)-L-seryl-[protein] + UDP-alpha-D-glucuronate = 3-O-(beta-D-GlcA-(1->3)-beta-D-Gal-(1->3)-beta-D-Gal-(1->4)-beta-D-Xyl)-L-seryl-[protein] + UDP + H(+) [RHEA:24168]
Member: GDP-Man:Man2GlcNAc2-PP-dolichol alpha-1,6-mannosyltransferase (EC 2.4.1.257); GDP-Man:Man1GlcNAc2-PP-dolichol alpha-1,3-mannosyltransferase (EC 2.4.1.132). Genes: BPAG_LOCUS1534 (A0A0N4T0B4), BPAG_LOCUS8035 (A0A0N4TIK8)
  an alpha-D-Man-(1->3)-beta-D-Man-(1->4)-beta-D-GlcNAc-(1->4)-alpha-D-GlcNAc-diphospho-di-trans,poly-cis-dolichol + GDP-alpha-D-mannose = an alpha-D-Man-(1->3)-[alpha-D-Man-(1->6)]-beta-D-Man-(1->4)-beta-D-GlcNAc-(1->4)-alpha-D-GlcNAc-diphospho-di-trans,poly-cis-dolichol + GDP + H(+) [RHEA:29519]
  a beta-D-Man-(1->4)-beta-D-GlcNAc-(1->4)-alpha-D-GlcNAc-diphospho-di-trans,poly-cis-dolichol + GDP-alpha-D-mannose = an alpha-D-Man-(1->3)-beta-D-Man-(1->4)-beta-D-GlcNAc-(1->4)-alpha-D-GlcNAc-diphospho-di-trans,poly-cis-dolichol + GDP + H(+) [RHEA:29515]
Member: polypeptide N-acetylgalactosaminyltransferase (EC 2.4.1.41). Genes: BPAG_LOCUS9732 (A0A0N4TMT3)
  L-threonyl-[protein] + UDP-N-acetyl-alpha-D-galactosamine = a 3-O-[N-acetyl-alpha-D-galactosaminyl]-L-threonyl-[protein] + UDP + H(+) [RHEA:52424]
  L-seryl-[protein] + UDP-N-acetyl-alpha-D-galactosamine = a 3-O-[N-acetyl-alpha-D-galactosaminyl]-L-seryl-[protein] + UDP + H(+) [RHEA:23956]
Member: ditrans,polycis-polyprenyl diphosphate synthase [(2E,6E)-farnesyl diphosphate specific] (EC 2.5.1.87). Genes: BPAG_LOCUS9756 (A0A0N4TMV5)
  n isopentenyl diphosphate + (2E,6E)-farnesyl diphosphate = a di-trans,poly-cis-polyprenyl diphosphate + n diphosphate [RHEA:53008]
Member. Genes: BPAG_LOCUS8088 (A0A0N4TIQ4)
  N(4)-(alpha-D-Man-(1->2)-alpha-D-Man-(1->2)-alpha-D-Man-(1->3)-[alpha-D-Man-(1->2)-alpha-D-Man-(1->3)-[alpha-D-Man-(1->2)-alpha-D-Man-(1->6)]-alpha-D-Man-(1->6)]-beta-D-Man-(1->4)-beta-D-GlcNAc-(1->4)-beta-D-GlcNAc)-L-asparaginyl-[protein] (N-glucan mannose isomer 9A1,2,3B1,2,3) + UDP-alpha-D-glucose = N(4)-(alpha-D-Glc-(1->3)-alpha-D-Man-(1->2)-alpha-D-Man-(1->2)-alpha-D-Man-(1->3)-[alpha-D-Man-(1->2)-alpha-D-Man-(1->3)-[alpha-D-Man-(1->2)-alpha-D-Man-(1->6)]-alpha-D-Man-(1->6)]-beta-D-Man-(1->4)-beta-D-GlcNAc-(1->4)-beta-D-GlcNAc)-L-asparaginyl-[protein] + UDP + H(+) [RHEA:61304]
Member: peptide-O-fucosyltransferase (EC 2.4.1.221). Genes: BPAG_LOCUS12866 (A0A0N4TVM5)
  L-seryl-[protein] + GDP-beta-L-fucose = 3-O-(alpha-L-fucosyl)-L-seryl-[protein] + GDP + H(+) [RHEA:63644]
  L-threonyl-[protein] + GDP-beta-L-fucose = 3-O-(alpha-L-fucosyl)-L-threonyl-[protein] + GDP + H(+) [RHEA:70491]
Member: polyprenal reductase (EC 1.3.1.94). Genes: BPAG_LOCUS5199 (A0A0N4TAJ8)
  a di-trans,poly-cis-dolichal + NADP(+) = a di-trans,poly-cis-polyprenal + NADPH + H(+) [RHEA:80727]
Other members. Genes: BPAG_LOCUS923 (A0A0N4SYU6), BPAG_LOCUS1683 (A0A0N4T0P5), BPAG_LOCUS2319 (A0A0N4T2C2), BPAG_LOCUS2406 (A0A0N4T2K6), BPAG_LOCUS2589 (A0A0N4T339), BPAG_LOCUS4355 (A0A0N4T854), BPAG_LOCUS4504 (A0A0N4T8K3), BPAG_LOCUS4737 (A0A0N4T986), BPAG_LOCUS5493 (A0A0N4TBE3), BPAG_LOCUS5899 (A0A0N4TCJ9), BPAG_LOCUS7028 (A0A0N4TFS7), BPAG_LOCUS7427 (A0A0N4TGX7), BPAG_LOCUS8129 (A0A0N4TIT9), BPAG_LOCUS8273 (A0A0N4TJ52), BPAG_LOCUS8475 (A0A0N4TJN0), BPAG_LOCUS8846 (A0A0N4TKL1), BPAG_LOCUS10144 (A0A0N4TNU2), BPAG_LOCUS10486 (A0A0N4TPN9), BPAG_LOCUS10526 (A0A0N4TPS5), BPAG_LOCUS10858 (A0A0N4TQL7), BPAG_LOCUS11544 (A0A0N4TSB4), BPAG_LOCUS12043 (A0A0N4TTL1), BPAG_LOCUS12876 (A0A0N4TVN3), BPAG_LOCUS13208 (A0A0N4TWG7), BPAG_LOCUS13977 (A0A0N4TYF4), BPAG_LOCUS14173 (A0A0N4TYY7), BPAG_LOCUS1256 (A0A158PQ89), BPAG_LOCUS9507 (A0A158PR78), BPAG_LOCUS10216 (A0A158PRG9), BPAG_LOCUS9995 (A0A3P7UCV4)

Pathway: protein glycosylation (protein modification) in Brugia pahangi.
